Pathway: Virion - Flavivirus and Alphavirus - Carassius gibelio (silver crucian carp)
KEGG pathway cgib03264
Organism: Carassius gibelio (silver crucian carp) (Eukaryotes > Animals > Fishes > Cypriniformes)
Genes are placed on KEGG's reference pathway by orthology. The organism may not use every step.
Class: Genetic Information Processing > Information processing in viruses

Genes
  127947441: prohibitin 1-like [K17080]
  127952042: prohibitin 1 isoform X1 [K17080]
